Organism: Candidatus Methylospira mobilis Shm1, genome GCF_009498235.1 (Gammaproteobacteria); 1 of 7 orthologous groups of one pathway present.

- DotG, Type IVB secretion/DNA transfer system protein DotG/IcmE, contains pentapeptide repeats (COG1357): F6R98_RS02185 (WP_153247560.1, 464 aa), F6R98_RS02195 (WP_153247562.1, 465 aa), F6R98_RS02205 (WP_153247564.1, 370 aa), F6R98_RS02865 (WP_153247680.1, 1068 aa), F6R98_RS02875 (WP_153247682.1, 369 aa), F6R98_RS13880 (WP_153249549.1, 378 aa), F6R98_RS13890 (WP_153249551.1, 462 aa)
Not found in this genome: DotC (COG6034), DotD (COG6035), DotE (COG6036), DotF (COG6037), DotH (COG6038), DotN (COG6039)

Pathway or system: Type IVB secretion/DNA transfer system.
